# Photosynthesis > photophosphorylation > ATP synthase complex

Organism: Ananas comosus
Source: MapMan bin assignment (PLAZA 5.0)

Photosynthesis > photophosphorylation > ATP synthase complex > membrane CF0 subcomplex (2):
LOC109712204, Aco020860

Photosynthesis > photophosphorylation > ATP synthase complex > peripheral CF1 subcomplex (3):
Aco021884, LOC109711353, LOC109715104

Photosynthesis > photophosphorylation > ATP synthase complex > assembly (4):
Aco025778, Aco009399, Aco018091, LOC109715710

Identifier: 1.1.9
Parent bin: Photosynthesis > photophosphorylation
Child terms with annotated genes: Photosynthesis > photophosphorylation > ATP synthase complex > membrane CF0 subcomplex (2); Photosynthesis > photophosphorylation > ATP synthase complex > peripheral CF1 subcomplex (3); Photosynthesis > photophosphorylation > ATP synthase complex > assembly (4)
